Taurine and hypotaurine metabolism - Microbacterium neungamense
KEGG pathway mnf00430
Organism: Microbacterium neungamense (Prokaryotes > Bacteria > Actinomycetota > Microbacterium)
Projected from a reference pathway through KEGG orthologs, so not all of it need apply to this organism.
Class: Metabolism > Metabolism of other amino acids

Phosphate acetyltransferase-acetate kinase pathway, acetyl-CoA => acetate (module M00579, complete in this genome):
(1) Acetyl-CoA <=> Acetyl phosphate. Acetyl-CoA + Orthophosphate <=> CoA + Acetyl phosphate (R00230, EC 2.3.1.8). Catalysed by phosphate acetyltransferase: pta (JSY13_09990).
(2) Acetyl phosphate <=> Acetate. ATP + Acetate <=> ADP + Acetyl phosphate (R00315, EC 2.7.2.1). Catalysed by acetate kinase: JSY13_09985.

Further reactions:
2-Oxoglutarate + Taurine => L-Glutamate + Sulfoacetaldehyde. Taurine + 2-Oxoglutarate <=> Sulfoacetaldehyde + L-Glutamate (R01684, EC 2.6.1.55). Catalysed by taurine---2-oxoglutarate transaminase: JSY13_02465.
L-Alanine <=> Pyruvate. L-Alanine + NAD+ + H2O <=> Pyruvate + Ammonia + NADH + H+ (R00396, EC 1.4.1.1). Catalysed by alanine dehydrogenase: ald (JSY13_04540).

Modules complete in this genome:
Phosphate acetyltransferase-acetate kinase pathway, acetyl-CoA => acetate (M00579)
